L-threonine degradation via oxydo-reductase pathway in Kitasatospora griseola

Class: Amino-acid degradation. Proteins placed by automatic annotation (unreviewed entries).

Sub-pathway: glycine from L-threonine
Step 1 of 2: L-threonine 3-dehydrogenase (EC 1.1.1.103). Genes: tdh (TR51_17695, A0A0D0NBL5)
  L-threonine + NAD(+) = (2S)-2-amino-3-oxobutanoate + NADH + H(+) [RHEA:13161]
Step 2 of 2: glycine C-acetyltransferase (EC 2.3.1.29). Genes: kbl (TR51_17700, A0A0D0P227)
  glycine + acetyl-CoA = (2S)-2-amino-3-oxobutanoate + CoA [RHEA:20736]
